A KEGG organism pathway
Organism: Panthera pardus (leopard) (Eukaryotes > Animals > Mammals > Carnivora)
Derived from the reference map by orthology, which does not show that the pathway is active here.

[Reactions]
* 2-Aminoethylphosphonate => CMP-2-aminoethylphosphonate. CTP + 2-Aminoethylphosphonate <=> Diphosphate + CMP-2-aminoethylphosphonate (R04247, EC 2.7.7.14). Catalysed by ethanolamine-phosphate cytidylyltransferase: PCYT2 (109276766).
* CMP-2-aminoethylphosphonate => Diacylglyceryl-2-aminoethylphosphonate. CMP-2-aminoethylphosphonate + 1,2-Diacyl-sn-glycerol <=> CMP + Diacylglyceryl-2-aminoethylphosphonate (R04920, EC 2.7.8.1). Catalysed by ethanolaminephosphotransferase: SELENOI (109267239); choline/ethanolamine phosphotransferase: CEPT1 (109272032).
* N-Trimethyl-2-aminoethylphosphonate => CMP-N-trimethyl-2-aminoethylphosphonate. CTP + N-Trimethyl-2-aminoethylphosphonate <=> Diphosphate + CMP-N-trimethyl-2-aminoethylphosphonate (R02590, EC 2.7.7.15). Catalysed by choline-phosphate cytidylyltransferase: PCYT1B (109249362), PCYT1A (109266538).
* CMP-N-trimethyl-2-aminoethylphosphonate => Diacylglyceryl-N-trimethyl-2-aminoethylphosphonate. CMP-N-trimethyl-2-aminoethylphosphonate + 1,2-Diacyl-sn-glycerol <=> CMP + Diacylglyceryl-N-trimethyl-2-aminoethylphosphonate (R04922, EC 2.7.8.2). Catalysed by diacylglycerol cholinephosphotransferase: CHPT1 (109265407); choline/ethanolamine phosphotransferase: CEPT1.

Name of this pathway: Phosphonate and phosphinate metabolism - Panthera pardus (leopard)
KEGG pathway ppad00440
Class: Metabolism > Metabolism of other amino acids
